Heme O biosynthesis in Nocardioides terrae

Class: Porphyrin-containing compound metabolism. Proteins placed by automatic annotation (unreviewed entries).

Sub-pathway: heme O from protoheme
Step 1 of 1: heme o synthase (EC 2.5.1.141). Genes: ctaB (SAMN04487968_107133, A0A1I1JYF6)
  heme b + (2E,6E)-farnesyl diphosphate + H2O = Fe(II)-heme o + diphosphate [RHEA:28070]
